MapMan bin: Chromatin organisation > post-translational histone modification > histone deacetylation > HD1 histone deacetylase family > class-I histone deacetylase activities > SNL-HDA19 histone deacetylase complex > deacetylase component HDA19
Species: Trochodendron aralioides
Database: MapMan bin assignment (PLAZA 5.0)
Identifier: 12.3.2.1.1.2.1
Parent bin: Chromatin organisation > post-translational histone modification > histone deacetylation > HD1 histone deacetylase family > class-I histone deacetylase activities > SNL-HDA19 histone deacetylase complex

Genes assigned to this bin (4):
- TAR381G0382
- TAR622G0353
- TAR371G0555
- TAR374G0280
